One subsystem of Path2Models BMID000000141074, a genome-scale metabolic model of Ornithorhynchus anatinus: 36 reactions and 34 genes.
The model assigns no subsystems; reactions are grouped by the KEGG pathway of their KEGG reaction, so a group may be only a fragment of its pathway. Arrows are two-way because the pipeline did not curate directions.

reaction | equation | compartment | EC | gene rule | PMID
(S)-3-Hydroxybutanoyl-CoA hydro-lyase | H2O + crotonoyl-CoA(4-) <-> (S)-3-hydroxybutanoyl-CoA(4-) | intracellular | 4.2.1.-, 4.2.1.116, 4.2.1.17, 4.2.1.55 | HADHA or EHHADH or ECHS1 | -
(S)-3-Hydroxybutanoyl-CoA:NAD+ oxidoreductase | H(+) + NADH(2-) + acetoacetyl-CoA(4-) <-> (S)-3-hydroxybutanoyl-CoA(4-) + NAD(+) | intracellular | 1.1.1.157, 1.1.1.211, 1.1.1.35 | HADH or EHHADH | -
2-oxoadipate dehydrogenase complex | CoA + 2-oxoadipate(2-) + NAD(+) <-> NADH(2-) + CO(2) + glutaryl-CoA(5-) | intracellular | 1.2.1.52, 1.2.4.2, 1.8.1.4, 2.3.1.61 | OGDHL | -
Glutaryl-CoA:(acceptor) 2,3-oxidoreductase (decarboxylating) | CO(2) + crotonoyl-CoA(4-) + a reduced electron-transfer flavoprotein <-> Electron-transferring flavoprotein + glutaryl-CoA(5-) | intracellular | 1.3.8.6, 1.3.99.7 | GCDH | -
5-Hydroxykynurenamine decarboxy-lyase | H(+) + 5-hydroxy-L-kynurenine <-> CO(2) + 5-hydroxykynurenamine | intracellular | 4.1.1.28 | DDC | -
5-Hydroxykynurenamine:oxygen oxidoreductase(deaminating)(flavin-containing) | H2O + 5-hydroxykynurenamine + dioxygen <-> NH4(+) + H2O + hydrogen peroxide + quinoline-4,6-diol | intracellular | 1.4.3.4 | LOC100081953 or MAOA | -
3-Hydroxykynurenamine:oxygen oxidoreductase(deaminating)(flavin-containing) | dioxygen + 3-Hydroxykynurenamine <-> NH4(+) + hydrogen peroxide + quinoline-4,8-diol | intracellular | 1.4.3.4 | LOC100081953 or MAOA | -
5-Hydroxytryptamine:oxygen oxidoreductase(deaminating)(flavin-containing) | H(+) + H2O + serotonin + dioxygen <-> H(+) + (5-hydroxyindol-3-yl)acetaldehyde + NH4(+) + hydrogen peroxide | intracellular | 1.4.3.21, 1.4.3.22, 1.4.3.4 | LOC100081953 or MAOA | -
5-Hydroxyindoleacetaldehyde:NAD+ oxidoreductase | 2 H(+) + NADH(2-) + (5-hydroxyindol-3-yl)acetate <-> (5-hydroxyindol-3-yl)acetaldehyde + H2O + NAD(+) | intracellular | 1.2.1.3 | ALDH7A1 or ALDH2 or ALDH3A2 or ALDH9A1 or ALDH1B1 | -
5-hydroxyindoleacetaldehyde:oxygen oxidoreductase | H(+) + (5-hydroxyindol-3-yl)acetate + hydrogen peroxide <-> (5-hydroxyindol-3-yl)acetaldehyde + H2O + dioxygen | intracellular | 1.2.3.1 | ALDH7A1 or ALDH2 or ALDH3A2 or ALDH9A1 or ALDH1B1 | -
R02670 | 2 H(+) + 2 hydrogen peroxide + 2 superoxide + Cinnavalininate <-> 2 3-hydroxyanthranilate + 4 dioxygen | intracellular | 1.11.1.21, 1.11.1.6 | CAT | -
3-Hydroxyanthranilate:oxygen 3,4-oxidoreductase (decyclizing) | H(+) + cis,cis-2-amino-3-(3-oxoprop-1-enyl)but-2-enedioate <-> 3-hydroxyanthranilate + dioxygen | intracellular | 1.13.11.6 | HAAO | -
3-Hydroxy-L-kynurenine hydrolase | H2O + 3-hydroxy-L-kynurenine zwitterion <-> H(+) + L-alanine zwitterion + 3-hydroxyanthranilate | intracellular | 3.7.1.3 | KYNU or KYNU | -
Formylkynurenine hydrolase | H(+) + N-formylanthranilate + L-alanine zwitterion <-> N-formyl-L-kynurenine zwitterion + H2O | intracellular | 3.7.1.3 | KYNU or KYNU | -
L-tryptophan:oxygen 2,3-oxidoreductase (decyclizing) | dioxygen + L-tryptophan zwitterion <-> N-formyl-L-kynurenine zwitterion | intracellular | 1.13.11.11, 1.13.11.52 | IDO2 or IDO1 or TDO2 | -
N-Formyl-L-kynurenine amidohydrolase | H(+) + L-kynurenine zwitterion + formate <-> N-formyl-L-kynurenine zwitterion + H2O | intracellular | 3.5.1.9 | AFMID | -
L-Kynurenine hydrolase | H2O + L-kynurenine zwitterion <-> H(+) + anthranilate + L-alanine zwitterion | intracellular | 3.7.1.3 | KYNU or KYNU | -
N-Formylanthranilate amidohydrolase | H2O + N-formylanthranilate <-> H(+) + anthranilate + formate | intracellular | 3.5.1.9 | AFMID | -
Aryl-formylamine amidohydrolase | H2O + 5-hydroxy-N-formylkynurenine <-> H(+) + 5-hydroxy-L-kynurenine + formate | intracellular | 3.5.1.9 | AFMID | -
melatonin:oxygen 2,3-dioxygenase (indole-decyclizing) | melatonin + dioxygen <-> N1-acetyl-N2-formyl-5-methoxykynuramine | intracellular | 1.13.11.42, 1.13.11.52 | IDO2 or IDO1 | -
substrate,reduced-flaboprotein:oxygen oxidoreductase (RH-hydroxylating or -epoxidizing) | H2O + an oxidized flavoprotein + 6-hydroxymelatonin <-> melatonin + a reduced flavoprotein + dioxygen | intracellular | 1.14.14.1 | CYP1B1 or CYP1A1 | -
S-Adenosyl-L-homocysteine:N-acetylserotonin O-methyltransferase | H(+) + melatonin + S-adenosyl-L-homocysteine <-> S-adenosyl-L-methionine + N-acetylserotonin | intracellular | 2.1.1.4 | ASMT | -
Acetyl-CoA:aralkylamine N-acetyltransferase | H(+) + CoA + N-acetylserotonin <-> acetyl-CoA(4-) + serotonin | intracellular | 2.3.1.5, 2.3.1.87 | AANAT | -
Acetyl-CoA:acetyl-CoA C-acetyltransferase | CoA + acetoacetyl-CoA(4-) <-> 2 acetyl-CoA(4-) | intracellular | 2.3.1.16, 2.3.1.9 | ACAT1 or ACAT2 | -
5-hydroxytryptamine:oxygen 2,3-dioxygenase (indole-decyclizing) | Formyl-5-hydroxykynurenamine <-> serotonin + dioxygen | intracellular | 1.13.11.42, 1.13.11.52 | IDO2 or IDO1 | -
5-hydroxy-L-tryptophan:oxygen 2,3-dioxygenase (indole-decyclizing) | dioxygen + 5-hydroxy-L-tryptophan zwitterion <-> 5-hydroxy-N-formylkynurenine | intracellular | 1.13.11.42, 1.13.11.52 | IDO2 or IDO1 | -
L-Kynurenine,NADPH:oxygen oxidoreductase (3-hydroxylating) | H2O + NADP(+) + 3-hydroxy-L-kynurenine zwitterion <-> H(+) + L-kynurenine zwitterion + dioxygen + NADPH | intracellular | 1.14.13.9 | KMO | -
L-Kynurenine:2-oxoglutarate aminotransferase | 2-oxoglutarate + L-kynurenine zwitterion <-> 4-(2-aminophenyl)-2,4-dioxobutanoate + L-glutamate | intracellular | 2.6.1.7 | KYAT1 or KYAT3 or AADAT | -
3-Hydroxy-L-kynurenine:2-oxoglutarate aminotransferase | 2-oxoglutarate + 3-hydroxy-L-kynurenine zwitterion <-> 4-(2-amino-3-hydroxyphenyl)-2,4-dioxobutanoate + L-glutamate | intracellular | 2.6.1.7 | KYAT1 or KYAT3 or AADAT | -
L-Tryptophan,tetrahydrobiopterin:oxygen oxidoreductase (5-hydroxylating) | 5,6,7,8-tetrahydrobiopterin + dioxygen + L-tryptophan zwitterion <-> H2O + D-erythro-7,8-dihydrobiopterin + 5-hydroxy-L-tryptophan zwitterion | intracellular | 1.14.16.4 | TPH1 | -
5-Hydroxy-L-tryptophan decarboxy-lyase | H(+) + 5-hydroxy-L-tryptophan zwitterion <-> CO(2) + serotonin | intracellular | 4.1.1.28 | DDC | -
2-Amino-3-carboxymuconate semialdehyde carboxy-lyase | 2 H(+) + cis,cis-2-amino-3-(3-oxoprop-1-enyl)but-2-enedioate <-> CO(2) + 2-aminomuconic 6-semialdehyde | intracellular | 4.1.1.45 | ACMSD | -
L-Tryptophan decarboxy-lyase | H(+) + L-tryptophan zwitterion <-> CO(2) + tryptaminium | intracellular | 4.1.1.28 | DDC | -
Tryptamine:oxygen oxidoreductase(deaminating) | H(+) + H2O + dioxygen + tryptaminium <-> H(+) + NH4(+) + hydrogen peroxide + indole-3-acetaldehyde | intracellular | 1.4.3.21, 1.4.3.22, 1.4.3.4 | LOC100081953 or MAOA or LOC100092837 | -
Indole-3-acetaldehyde:NAD+ oxidoreductase | H2O + indole-3-acetaldehyde + NAD(+) <-> 2 H(+) + NADH(2-) + indole-3-acetate | intracellular | 1.2.1.3 | ALDH7A1 or ALDH2 or ALDH3A2 or ALDH9A1 or ALDH1B1 | -
S-Adenosyl-L-methionine:N-acetylserotonin O-methyltransferase | H(+) + S-adenosyl-L-homocysteine + 5-Methoxyindoleacetate <-> S-adenosyl-L-methionine + (5-hydroxyindol-3-yl)acetate | intracellular | 2.1.1.4 | ASMT | -

Subsystem: Tryptophan metabolism